Organism: Zea mays CML277
Source: MaizeGDB_E2P2_CML277 E2P2 pathway table (computationally predicted pathway/genome database)

Steps:
1. a homogalacturonan + UDP-α-D-galacturonate => a homogalacturonan + UDP (EC 2.4.1.43)
   enzyme: polygalacturonate 4-alpha-galacturonosyltransferase, encoded by Zm00024ab008860, Zm00024ab014690, Zm00024ab016300, Zm00024ab018060, Zm00024ab020250, Zm00024ab030250, Zm00024ab052740, Zm00024ab054330, Zm00024ab070350, Zm00024ab076680, Zm00024ab101710, Zm00024ab103240, Zm00024ab105220, Zm00024ab113190, Zm00024ab116280, Zm00024ab120950, Zm00024ab138560, Zm00024ab157020, Zm00024ab173660, Zm00024ab197860, Zm00024ab198210, Zm00024ab220670, Zm00024ab232140, Zm00024ab243420, Zm00024ab245700, Zm00024ab248740, Zm00024ab248980, Zm00024ab258170, Zm00024ab274850, Zm00024ab326120, Zm00024ab336200, Zm00024ab337740, Zm00024ab347250, Zm00024ab379820, Zm00024ab380460, Zm00024ab401170, Zm00024ab403460, Zm00024ab404810, Zm00024ab408870, Zm00024ab414610, Zm00024ab424260, Zm00024ab430490, Zm00024ab437360, Zm00024ab441690, Zm00024ab442170, Zm00024ab443860
2. S-adenosyl-L-methionine + a homogalacturonan => methyl-esterified homogalacturonan + S-adenosyl-L-homocysteine + H+ (EC 2.1.1)
   no enzyme is linked to this step in the database

Genes (46): Zm00024ab008860, Zm00024ab014690, Zm00024ab016300, Zm00024ab018060, Zm00024ab020250, Zm00024ab030250, Zm00024ab052740, Zm00024ab054330, Zm00024ab070350, Zm00024ab076680, Zm00024ab101710, Zm00024ab103240, Zm00024ab105220, Zm00024ab113190, Zm00024ab116280, Zm00024ab120950, Zm00024ab138560, Zm00024ab157020, Zm00024ab173660, Zm00024ab197860, Zm00024ab198210, Zm00024ab220670, Zm00024ab232140, Zm00024ab243420, Zm00024ab245700, Zm00024ab248740, Zm00024ab248980, Zm00024ab258170, Zm00024ab274850, Zm00024ab326120, Zm00024ab336200, Zm00024ab337740, Zm00024ab347250, Zm00024ab379820, Zm00024ab380460, Zm00024ab401170, Zm00024ab403460, Zm00024ab404810, Zm00024ab408870, Zm00024ab414610, Zm00024ab424260, Zm00024ab430490, Zm00024ab437360, Zm00024ab441690, Zm00024ab442170, Zm00024ab443860

Pathway name: homogalacturonan biosynthesis

Identifier: PWY-1061
Synonyms: pectin biosynthesis
Pathway class: Primary Cell Wall; Polysaccharide Biosynthesis
Linked pathways: UDP-α-D-galacturonate -> UDP-α-D-galacturonate biosynthesis II (from D-galacturonate) -> UDP-α-D-galacturonate biosynthesis I (from UDP-D-glucuronate)
Evidence in the reference record: experimental
References: PMID 11554482, 11553763, 10482684, 10805450, 15563616

Summary (from the reference record of this pathway):
Homogalacturonan (HGA) is a linear chain of 1,4-linked a-D-galacturonic acid residues in which some of the carboxyl groups are methyl esterified. HGA accounts for up to 60% of the pectin found in primary cell walls of all plants. To synthesize HGA, UDP-galacturonate is formed from UDP-glucuronate in the cytosol. UDP- galacturonate is then transported into the Golgi by a proposed UDP- galacturonate:UMP antiporter. The galacturonate residue is transferred onto a growing HGA chain. Some of the newly added galacturonate residues are methyl esterifed at the C-6 carboxyl group. Vesicles containing the newly synthesized HGA are targeted to and fuse with the plasmamembrane thereby releasing the HGA into the exocellular space for subsequent incorporation into the wall.
